# Purine metabolism - Exiguobacterium alkaliphilum
KEGG pathway eap00230
Organism: Exiguobacterium alkaliphilum (Prokaryotes > Bacteria > Bacilli > Exiguobacterium)
Projected from a reference pathway through KEGG orthologs, so not all of it need apply to this organism.
Class: Metabolism > Nucleotide metabolism

De novo purine biosynthesis, PRPP + glutamine => IMP (module M00048, complete in this genome):
1. 5-Phospho-alpha-D-ribose 1-diphosphate + L-Glutamine => 5-Phosphoribosylamine. 5-Phosphoribosylamine + Diphosphate + L-Glutamate <=> L-Glutamine + 5-Phospho-alpha-D-ribose 1-diphosphate + H2O (R01072, EC 2.4.2.14). Catalysed by amidophosphoribosyltransferase: KB235_14345.
2. 5-Phosphoribosylamine => 5'-Phosphoribosylglycinamide. ATP + 5-Phosphoribosylamine + Glycine <=> ADP + Orthophosphate + 5'-Phosphoribosylglycinamide (R04144, EC 6.3.4.13). Catalysed by phosphoribosylamine---glycine ligase: purD (KB235_14325).
3. 5'-Phosphoribosylglycinamide => 5'-Phosphoribosyl-N-formylglycinamide. 10-Formyltetrahydrofolate + 5'-Phosphoribosylglycinamide <=> Tetrahydrofolate + 5'-Phosphoribosyl-N-formylglycinamide (R04325, EC 2.1.2.2). Catalysed by phosphoribosylglycinamide formyltransferase 1: purN (KB235_14335).
4. 5'-Phosphoribosyl-N-formylglycinamide => 2-(Formamido)-N1-(5'-phosphoribosyl)acetamidine. ATP + 5'-Phosphoribosyl-N-formylglycinamide + L-Glutamine + H2O <=> ADP + Orthophosphate + 2-(Formamido)-N1-(5'-phosphoribosyl)acetamidine + L-Glutamate (R04463, EC 6.3.5.3). Catalysed by phosphoribosylformylglycinamidine synthase subunit PurS: purS (KB235_14360); phosphoribosylformylglycinamidine synthase subunit PurQ / glutaminase: purQ (KB235_14355); phosphoribosylformylglycinamidine synthase subunit PurL: purL (KB235_14350).
5. 2-(Formamido)-N1-(5'-phosphoribosyl)acetamidine => Aminoimidazole ribotide. ATP + 2-(Formamido)-N1-(5'-phosphoribosyl)acetamidine <=> ADP + Orthophosphate + Aminoimidazole ribotide (R04208, EC 6.3.3.1). Catalysed by phosphoribosylformylglycinamidine cyclo-ligase: KB235_14340.
6. Aminoimidazole ribotide => 5-Carboxyamino-1-(5-phospho-D-ribosyl)imidazole. ATP + Aminoimidazole ribotide + HCO3- <=> ADP + Orthophosphate + 5-Carboxyamino-1-(5-phospho-D-ribosyl)imidazole (R07404, EC 6.3.4.18). Catalysed by 5-(carboxyamino)imidazole ribonucleotide synthase: purK (KB235_14375).
7. 5-Carboxyamino-1-(5-phospho-D-ribosyl)imidazole <=> 1-(5-Phospho-D-ribosyl)-5-amino-4-imidazolecarboxylate (R07405, EC 5.4.99.18). Catalysed by 5-(carboxyamino)imidazole ribonucleotide mutase: purE (KB235_14380).
8. 1-(5-Phospho-D-ribosyl)-5-amino-4-imidazolecarboxylate <=> 1-(5'-Phosphoribosyl)-5-amino-4-(N-succinocarboxamide)-imidazole. ATP + 1-(5-Phospho-D-ribosyl)-5-amino-4-imidazolecarboxylate + L-Aspartate <=> ADP + Orthophosphate + 1-(5'-Phosphoribosyl)-5-amino-4-(N-succinocarboxamide)-imidazole (R04591, EC 6.3.2.6). Catalysed by phosphoribosylaminoimidazole-succinocarboxamide synthase: KB235_14365.
9. 1-(5'-Phosphoribosyl)-5-amino-4-(N-succinocarboxamide)-imidazole <=> 1-(5'-Phosphoribosyl)-5-amino-4-imidazolecarboxamide. 1-(5'-Phosphoribosyl)-5-amino-4-(N-succinocarboxamide)-imidazole <=> Fumarate + 1-(5'-Phosphoribosyl)-5-amino-4-imidazolecarboxamide (R04559, EC 4.3.2.2). Catalysed by adenylosuccinate lyase: purB (KB235_14370).
10. 1-(5'-Phosphoribosyl)-5-amino-4-imidazolecarboxamide => 1-(5'-Phosphoribosyl)-5-formamido-4-imidazolecarboxamide. 10-Formyltetrahydrofolate + 1-(5'-Phosphoribosyl)-5-amino-4-imidazolecarboxamide <=> Tetrahydrofolate + 1-(5'-Phosphoribosyl)-5-formamido-4-imidazolecarboxamide (R04560, EC 2.1.2.3). Catalysed by phosphoribosylaminoimidazolecarboxamide formyltransferase / IMP cyclohydrolase: purH (KB235_14330).
11. 1-(5'-Phosphoribosyl)-5-formamido-4-imidazolecarboxamide <=> IMP. IMP + H2O <=> 1-(5'-Phosphoribosyl)-5-formamido-4-imidazolecarboxamide (R01127, EC 3.5.4.10). Catalysed by phosphoribosylaminoimidazolecarboxamide formyltransferase / IMP cyclohydrolase: purH.

Guanine ribonucleotide biosynthesis, IMP => GDP,GTP (module M00050, complete in this genome):
1. IMP => Xanthosine 5'-phosphate. IMP + NAD+ + H2O <=> Xanthosine 5'-phosphate + NADH + H+ (R01130, EC 1.1.1.205). Catalysed by IMP dehydrogenase: guaB (KB235_01740).
2. Xanthosine 5'-phosphate => GMP. ATP + Xanthosine 5'-phosphate + Ammonia <=> AMP + Diphosphate + GMP (R01230, EC 6.3.5.2). Catalysed by GMP synthase (glutamine-hydrolysing): guaA (KB235_14460). Alternatively: ATP + Xanthosine 5'-phosphate + L-Glutamine + H2O <=> AMP + Diphosphate + GMP + L-Glutamate (R01231, EC 6.3.5.2). Catalysed by GMP synthase (glutamine-hydrolysing): guaA.
3. GMP <=> GDP. ATP + GMP <=> ADP + GDP (R00332, EC 2.7.4.8). Catalysed by guanylate kinase: gmk (KB235_11110).
4. GDP <=> GTP. ATP + GDP <=> ADP + GTP (R00330, EC 2.7.4.6). Catalysed by nucleoside-diphosphate kinase: ndk (KB235_10440).

Adenine ribonucleotide biosynthesis, IMP => ADP,ATP (module M00049, complete in this genome):
1. IMP => N6-(1,2-Dicarboxyethyl)-AMP. GTP + IMP + L-Aspartate <=> GDP + Orthophosphate + N6-(1,2-Dicarboxyethyl)-AMP (R01135, EC 6.3.4.4). Catalysed by adenylosuccinate synthase: KB235_01585.
2. N6-(1,2-Dicarboxyethyl)-AMP => AMP. N6-(1,2-Dicarboxyethyl)-AMP <=> Fumarate + AMP (R01083, EC 4.3.2.2). Catalysed by adenylosuccinate lyase: purB.
3. AMP <=> ADP. ATP + AMP <=> 2 ADP (R00127, EC 2.7.4.3). Catalysed by adenylate kinase: KB235_02430.
4. ADP <=> ATP. ATP + NDP <=> ADP + Nucleoside triphosphate (R00331, EC 2.7.4.6). Catalysed by nucleoside-diphosphate kinase: ndk.

Deoxyribonucleotide biosynthesis, ADP/GDP/CDP/UDP => dATP/dGTP/dCTP/dUTP (module M00053, complete in this genome):
1. ADP => dADP. dADP + Thioredoxin disulfide + H2O <=> Thioredoxin + ADP (R02017, EC 1.17.4.1). Catalysed by ribonucleoside-diphosphate reductase alpha chain: KB235_06665; ribonucleoside-diphosphate reductase beta chain: KB235_06655.
2. dADP <=> dATP. ATP + dADP <=> ADP + dATP (R01137, EC 2.7.4.6). Catalysed by nucleoside-diphosphate kinase: ndk.
3. New starting compound: GDP => dGDP. dGDP + Thioredoxin disulfide + H2O <=> GDP + Thioredoxin (R02019, EC 1.17.4.1). Catalysed by ribonucleoside-diphosphate reductase alpha chain: KB235_06665; ribonucleoside-diphosphate reductase beta chain: KB235_06655.
4. dGDP <=> dGTP. ATP + dGDP <=> ADP + dGTP (R01857, EC 2.7.4.6). Catalysed by nucleoside-diphosphate kinase: ndk.
5. New starting compound: CDP => dCDP. dCDP + Thioredoxin disulfide + H2O <=> Thioredoxin + CDP (R02024, EC 1.17.4.1). Catalysed by ribonucleoside-diphosphate reductase alpha chain: KB235_06665; ribonucleoside-diphosphate reductase beta chain: KB235_06655.
6. dCDP => dCTP. ATP + dCDP <=> ADP + dCTP (R02326, EC 2.7.4.6). Catalysed by nucleoside-diphosphate kinase: ndk.
7. New starting compound: UDP => dUDP. dUDP + Thioredoxin disulfide + H2O <=> Thioredoxin + UDP (R02018, EC 1.17.4.1). Catalysed by ribonucleoside-diphosphate reductase alpha chain: KB235_06665; ribonucleoside-diphosphate reductase beta chain: KB235_06655.
8. dUDP => dUTP. ATP + dUDP <=> ADP + dUTP (R02331, EC 2.7.4.6). Catalysed by nucleoside-diphosphate kinase: ndk.

Adenine ribonucleotide degradation, AMP => Urate (module M00958, partly present):
1. AMP => IMP. Reaction R00181. No gene is listed for this step.
2. IMP => Inosine. IMP + H2O <=> Inosine + Orthophosphate (R01126, EC 3.1.3.5). Catalysed by 5'-nucleotidase: KB235_06505.
3. From the substrate of step 1: AMP => Adenosine. AMP + H2O <=> Adenosine + Orthophosphate (R00183, EC 3.1.3.5). Catalysed by 5'-nucleotidase: KB235_06505.
4. Adenosine => Inosine. Adenosine + H2O <=> Inosine + Ammonia (R01560, EC 3.5.4.4). Catalysed by purine-nucleoside/S-methyl-5'-thioadenosine phosphorylase / adenosine deaminase: pgeF (KB235_11220).
5. Inosine <=> Hypoxanthine. Inosine + Orthophosphate <=> Hypoxanthine + alpha-D-Ribose 1-phosphate (R01863, EC 2.4.2.1). Catalysed by purine-nucleoside phosphorylase: KB235_08190; purine-nucleoside phosphorylase: deoD (KB235_13795); purine-nucleoside/S-methyl-5'-thioadenosine phosphorylase / adenosine deaminase: pgeF.
6. Hypoxanthine => Xanthine. Reaction R01768 or R01769. No gene is listed for this step.
7. Xanthine => Urate. Reaction R02103 or R02107. No gene is listed for this step.

Guanine ribonucleotide degradation, GMP => Urate (module M00959, partly present):
1. GMP => Guanosine. GMP + H2O <=> Guanosine + Orthophosphate (R01227, EC 3.1.3.5). Catalysed by 5'-nucleotidase: KB235_06505.
2. Guanosine <=> Guanine. Guanosine + Orthophosphate <=> Guanine + alpha-D-Ribose 1-phosphate (R02147, EC 2.4.2.1). Catalysed by purine-nucleoside phosphorylase: KB235_08190; purine-nucleoside phosphorylase: deoD; purine-nucleoside/S-methyl-5'-thioadenosine phosphorylase / adenosine deaminase: pgeF.
3. Guanine => Xanthine. Reaction R01676. No gene is listed for this step.
4. Xanthine => Urate. Reaction R02103 or R02107. No gene is listed for this step.

Further reactions:
  D-Ribose 5-phosphate => 5-Phospho-alpha-D-ribose 1-diphosphate. ATP + D-Ribose 5-phosphate <=> AMP + 5-Phospho-alpha-D-ribose 1-diphosphate (R01049, EC 2.7.6.1). Catalysed by ribose-phosphate pyrophosphokinase: KB235_02030.
  1-(5'-Phosphoribosyl)-5-amino-4-imidazolecarboxamide <=> 5-Amino-4-imidazolecarboxyamide. 1-(5'-Phosphoribosyl)-5-amino-4-imidazolecarboxamide + Diphosphate <=> 5-Amino-4-imidazolecarboxyamide + 5-Phospho-alpha-D-ribose 1-diphosphate (R04378, EC 2.4.2.7). Catalysed by adenine phosphoribosyltransferase: KB235_11945.
  Adenine => Hypoxanthine. Adenine + H2O <=> Hypoxanthine + Ammonia (R01244, EC 3.5.4.2). Catalysed by adenine deaminase: ade (KB235_14140), KB235_14315.
  Hypoxanthine => IMP. IMP + Diphosphate <=> Hypoxanthine + 5-Phospho-alpha-D-ribose 1-diphosphate (R01132, EC 2.4.2.8). Catalysed by hypoxanthine phosphoribosyltransferase: hpt (KB235_07795), hpt (KB235_02090).
  Adenine <=> Deoxyadenosine. Deoxyadenosine + Orthophosphate <=> Adenine + 2-Deoxy-D-ribose 1-phosphate (R02557, EC 2.4.2.1). Catalysed by purine-nucleoside phosphorylase: KB235_08190; purine-nucleoside phosphorylase: deoD.
  Deoxyadenosine => dAMP. ATP + Deoxyadenosine <=> ADP + dAMP (R02089, EC 2.7.1.76). Catalysed by deoxyadenosine/deoxycytidine kinase: KB235_01800.
  dAMP <=> dADP. ATP + dAMP <=> ADP + dADP (R01547, EC 2.7.4.3). Catalysed by adenylate kinase: KB235_02430.
  dAMP <=> Deoxyadenosine. dAMP + H2O <=> Deoxyadenosine + Orthophosphate (R02088, EC 3.1.3.5). Catalysed by 5'-nucleotidase: KB235_06505.
  Deoxyinosine <=> Hypoxanthine. Deoxyinosine + Orthophosphate <=> Hypoxanthine + 2-Deoxy-D-ribose 1-phosphate (R02748, EC 2.4.2.1). Catalysed by purine-nucleoside phosphorylase: KB235_08190; purine-nucleoside phosphorylase: deoD.
  AMP <=> Adenine. AMP + Diphosphate <=> Adenine + 5-Phospho-alpha-D-ribose 1-diphosphate (R00190, EC 2.4.2.7). Catalysed by adenine phosphoribosyltransferase: KB235_11945.
  Adenosine <=> Adenine. Adenosine + Orthophosphate <=> Adenine + alpha-D-Ribose 1-phosphate (R01561, EC 2.4.2.1). Catalysed by purine-nucleoside phosphorylase: KB235_08190; purine-nucleoside phosphorylase: deoD; purine-nucleoside/S-methyl-5'-thioadenosine phosphorylase / adenosine deaminase: pgeF.
  Xanthine => Xanthosine 5'-phosphate. Xanthosine 5'-phosphate + Diphosphate <=> Xanthine + 5-Phospho-alpha-D-ribose 1-diphosphate (R02142, EC 2.4.2.22, 2.4.2.8). Catalysed by hypoxanthine phosphoribosyltransferase: hpt; xanthine phosphoribosyltransferase: KB235_00585.
  Xanthosine 5'-phosphate => Xanthosine. Xanthosine 5'-phosphate + H2O <=> Xanthosine + Orthophosphate (R02719, EC 3.1.3.5). Catalysed by 5'-nucleotidase: KB235_06505.
  Xanthosine <=> Xanthine. Xanthosine + Orthophosphate <=> Xanthine + alpha-D-Ribose 1-phosphate (R02297, EC 2.4.2.1). Catalysed by purine-nucleoside phosphorylase: KB235_08190; purine-nucleoside phosphorylase: deoD.
  Carbamoyl phosphate => HCO3- + Ammonia. ATP + Ammonia + HCO3- <=> ADP + Carbamoyl phosphate + H2O (R00150, EC 2.7.2.2). Catalysed by carbamate kinase: arcC (KB235_03180).
  ATP => dATP. ATP + Formate <=> dATP + CO2 + H2O (R11634, EC 1.1.98.6). Catalysed by ribonucleoside-triphosphate reductase (formate): KB235_10040.
  GMP => IMP. IMP + Ammonia + NADP+ <=> GMP + NADPH + H+ (R01134, EC 1.7.1.7). Catalysed by GMP reductase: guaC (KB235_01200).
  Guanine => GMP. GMP + Diphosphate <=> Guanine + 5-Phospho-alpha-D-ribose 1-diphosphate (R01229, EC 2.4.2.22, 2.4.2.8). Catalysed by hypoxanthine phosphoribosyltransferase: hpt; xanthine phosphoribosyltransferase: KB235_00585.
  dGTP => dGMP. dGTP + H2O <=> dGMP + Diphosphate (R01855, EC 3.6.1.-). Catalysed by XTP/dITP diphosphohydrolase: KB235_12285.
  dGMP <=> Deoxyguanosine. dGMP + H2O <=> Deoxyguanosine + Orthophosphate (R01968, EC 3.1.3.5). Catalysed by 5'-nucleotidase: KB235_06505.
  Deoxyguanosine <=> dGMP. ATP + Deoxyguanosine <=> ADP + dGMP (R01967, EC 2.7.1.113). Catalysed by deoxyguanosine kinase: KB235_01805.
  dGMP <=> dGDP. ATP + dGMP <=> ADP + dGDP (R02090, EC 2.7.4.8). Catalysed by guanylate kinase: gmk.
  N6-Succino-2-amino-2'-deoxyadenylate => dZMP. N6-Succino-2-amino-2'-deoxyadenylate <=> dZMP + Fumarate (R12851, EC 4.3.2.2). Catalysed by adenylosuccinate lyase: purB.
  dZMP => dZDP. dZMP + ATP <=> dZDP + ADP (R12852, EC 2.7.4.8). Catalysed by guanylate kinase: gmk.
  dZDP => dZTP. dZDP + ATP <=> dZTP + ADP (R12853, EC 2.7.4.6). Catalysed by nucleoside-diphosphate kinase: ndk.
  Deoxyguanosine <=> Guanine. Deoxyguanosine + Orthophosphate <=> Guanine + 2-Deoxy-D-ribose 1-phosphate (R01969, EC 2.4.2.1). Catalysed by purine-nucleoside phosphorylase: KB235_08190; purine-nucleoside phosphorylase: deoD.
  GTP => Guanosine 3'-diphosphate 5'-triphosphate. ATP + GTP <=> AMP + Guanosine 3'-diphosphate 5'-triphosphate (R00429, EC 2.7.6.5). Catalysed by GTP diphosphokinase / guanosine-3',5'-bis(diphosphate) 3'-diphosphatase: KB235_11940; GTP pyrophosphokinase: KB235_11675, KB235_06975, KB235_08900.
  Guanosine 3'-diphosphate 5'-triphosphate <=> Guanosine 3',5'-bis(diphosphate). Guanosine 3'-diphosphate 5'-triphosphate + H2O <=> Guanosine 3',5'-bis(diphosphate) + Orthophosphate (R03409, EC 3.6.1.11, 3.6.1.40). Catalysed by exopolyphosphatase / guanosine-5'-triphosphate,3'-diphosphate pyrophosphatase: KB235_07550.
  Guanosine 3',5'-bis(diphosphate) <=> GDP. Guanosine 3',5'-bis(diphosphate) + H2O <=> GDP + Diphosphate (R00336, EC 3.1.7.2). Catalysed by GTP diphosphokinase / guanosine-3',5'-bis(diphosphate) 3'-diphosphatase: KB235_11940.
  GTP => dGTP. GTP + Formate <=> dGTP + CO2 + H2O (R11633, EC 1.1.98.6). Catalysed by ribonucleoside-triphosphate reductase (formate): KB235_10040.
  IDP <=> ITP. ATP + IDP <=> ADP + ITP (R00722, EC 2.7.4.6). Catalysed by nucleoside-diphosphate kinase: ndk.
  ITP => IMP. ITP + H2O <=> IMP + Diphosphate (R00720, EC 3.6.1.66). Catalysed by XTP/dITP diphosphohydrolase: KB235_12285.
  ADP-ribose => D-Ribose 5-phosphate. ADP-ribose + H2O <=> AMP + D-Ribose 5-phosphate (R01054, EC 3.6.1.13, 3.6.1.-). Catalysed by ADP-ribose diphosphatase: KB235_08150.
  alpha-D-Ribose 1-phosphate <=> D-Ribose 5-phosphate (R01057, EC 5.4.2.2, 5.4.2.7). Catalysed by phosphoglucomutase: KB235_13160; phosphopentomutase: deoB (KB235_08185).
  XTP => Xanthosine 5'-phosphate. XTP + H2O <=> Xanthosine 5'-phosphate + Diphosphate (R02720, EC 3.6.1.66). Catalysed by XTP/dITP diphosphohydrolase: KB235_12285.
  dIDP <=> dITP. ATP + dIDP <=> ADP + dITP (R03530, EC 2.7.4.6). Catalysed by nucleoside-diphosphate kinase: ndk.
  dITP => 2'-Deoxyinosine 5'-phosphate. dITP + H2O <=> 2'-Deoxyinosine 5'-phosphate + Diphosphate (R03531, EC 3.6.1.66). Catalysed by XTP/dITP diphosphohydrolase: KB235_12285.
  2',3'-Cyclic AMP => 3'-AMP. 2',3'-Cyclic AMP + H2O <=> 3'-AMP (R03537, EC 3.1.4.16). Catalysed by 2',3'-cyclic-nucleotide 2'-phosphodiesterase: KB235_08305.
  2',3'-Cyclic GMP => Guanosine 3'-phosphate. 2',3'-Cyclic GMP + H2O <=> Guanosine 3'-phosphate (R05135, EC 3.1.4.16). Catalysed by 2',3'-cyclic-nucleotide 2'-phosphodiesterase: KB235_08305.

Modules complete in this genome:
  De novo purine biosynthesis, PRPP + glutamine => IMP (M00048)
  Adenine ribonucleotide biosynthesis, IMP => ADP,ATP (M00049)
  Guanine ribonucleotide biosynthesis, IMP => GDP,GTP (M00050)
  Deoxyribonucleotide biosynthesis, ADP/GDP/CDP/UDP => dATP/dGTP/dCTP/dUTP (M00053)
  PRPP biosynthesis, ribose-5P => PRPP (M00005)
